L-methionine degradation I (to L-homocysteine)

Organism: Rhodobacter sphaeroides 2.4.1
Source: GCF_000012905Cyc 28.1 (computationally predicted pathway/genome database)

Identifier: METHIONINE-DEG1-PWY
Pathway class: L-methionine Degradation
Evidence: computational

Reaction steps:
1. ATP + L-methionine + H2O => S-adenosyl-L-methionine + phosphate + diphosphate (EC 2.5.1.6; S-ADENMETSYN-RXN)
   enzyme: methionine adenosyltransferase, encoded by metK (RSP_3595)
2. S-adenosyl-L-homocysteine + a methylated methyl acceptor + H+ <=> S-adenosyl-L-methionine + a demethylated methyl acceptor (EC 2.1.1; RXN-7605)
   no enzyme is linked to this step in the database
3. S-adenosyl-L-homocysteine + H2O => L-homocysteine + adenosine (EC 3.3.1.1; ADENOSYLHOMOCYSTEINASE-RXN)
   enzyme: putative S-adenosyl L-homocysteine hydrolase, encoded by RSP_1516
   enzyme: adenosylhomocysteinase, encoded by ahcY (RSP_1514)

Genes (3): metK, RSP_1516, ahcY
